Fe-Mo cofactor biosynthesis in Pectinatus brassicae

Class: Cofactor biosynthesis. Proteins placed by automatic annotation (unreviewed entries).

Other members. Genes: HNR32_000141 (A0A840UBF5), HNR32_000142 (A0A840ULC4)
